# Protein translocation > endoplasmic reticulum > co-translational insertion system > SRP (signal recognition particle) complex > component SRP9

Organism: Aquilegia oxysepala
Source: MapMan bin assignment (PLAZA 5.0)

Genes assigned to this bin (1):
- Aqoxy2G03557

Identifier: 23.3.1.1.3
Parent bin: Protein translocation > endoplasmic reticulum > co-translational insertion system > SRP (signal recognition particle) complex
